Nonribosomal peptide structures - Bosea vaviloviae
KEGG pathway bvv01054
Organism: Bosea vaviloviae (Prokaryotes > Bacteria > Alphaproteobacteria > Allobosea)
Projected from a reference pathway through KEGG orthologs, so not all of it need apply to this organism.
Class: Metabolism > Metabolism of terpenoids and polyketides

Genes
- BHK69_26210: aspartate racemase [K01779; EC 5.1.1.13]
